# Glycerolipid metabolism - Legionella oakridgensis
KEGG pathway lok00561
Organism: Legionella oakridgensis (Prokaryotes > Bacteria > other Gammaproteobacteria > Legionella)
Projected from a reference pathway through KEGG orthologs, so not all of it need apply to this organism.
Class: Metabolism > Lipid metabolism

[Reactions]
- 1-Acyl-sn-glycerol 3-phosphate => Phosphatidate. Phosphatidate + CoA <=> 1-Acyl-sn-glycerol 3-phosphate + Acyl-CoA (R02241, EC 2.3.1.51). Catalysed by 1-acyl-sn-glycerol-3-phosphate acyltransferase: Loa_00555.
- UDP-glucose => UDP-6-sulfoquinovose. UDP-glucose + Sulfite <=> UDP-6-sulfoquinovose + H2O (R05775, EC 3.13.1.1). Catalysed by UDP-sulfoquinovose synthase: Loa_00052.
- Glycerol => sn-Glycerol 3-phosphate. ATP + Glycerol <=> ADP + sn-Glycerol 3-phosphate (R00847, EC 2.7.1.30). Catalysed by glycerol kinase: Loa_01800.
- Acyl phosphate + sn-Glycerol 3-phosphate => 1-Acyl-sn-glycerol 3-phosphate. Acyl phosphate + sn-Glycerol 3-phosphate <=> 1-Acyl-sn-glycerol 3-phosphate + Orthophosphate (R12241, EC 2.3.1.275). Catalysed by acyl phosphate:glycerol-3-phosphate acyltransferase: Loa_00769.
- 1,2-Diacyl-sn-glycerol => 1,2-Diacyl-3-alpha-D-glucosyl-sn-glycerol. UDP-glucose + 1,2-Diacyl-sn-glycerol <=> UDP + 1,2-Diacyl-3-alpha-D-glucosyl-sn-glycerol (R10850, EC 2.4.1.337). Catalysed by 1,2-diacylglycerol 3-alpha-glucosyltransferase: Loa_01866.
- Acyl-[acyl-carrier protein] => Acyl phosphate. Acyl-[acyl-carrier protein] + Orthophosphate <=> Acyl phosphate + Acyl-carrier protein (R12240, EC 2.3.1.274). Catalysed by phosphate acyltransferase: plsX (Loa_01122).
